# Cell wall > pectin > rhamnogalacturonan I > synthesis > 1,5-alpha-arabinosyltransferase

Organism: Arabidopsis thaliana
Source: MapMan bin assignment (Mercator4 X4, Ensembl Plants 39)

Genes assigned to this bin (1):
- ARAD2 (Exostosin family protein)

Identifier: 21.3.2.1.1
Parent bin: Cell wall > pectin > rhamnogalacturonan I > synthesis
